One subsystem of EMBL GEMs Streptomyces thermolilacinus SPC6, a genome-scale metabolic model of Streptomyces thermolilacinus SPC6: 39 reactions and 28 genes.
The model file names no subsystems; reactions are grouped by the subsystem or pathway that their identifiers have in BiGG, VMH, KEGG or MetaCyc, so a group may be only a fragment of its pathway.

- 4-Aminobutanoate [extracellular space] + H+ [extracellular space] <=> 4-Aminobutanoate [cytosol] + H+ [cytosol]. 4 aminobutyrate reversible transport in via proton symport, encoded by WP_037947985.1.
- Acetoacetate [extracellular space] + H+ [extracellular space] <=> Acetoacetate [cytosol] + H+ [cytosol]. Acetoacetate transport via proton symport, no gene assigned.
- Acetaldehyde [extracellular space] <=> Acetaldehyde [cytosol]. Acetaldehyde reversible transport, spontaneous (no gene).
- L-Alanine [extracellular space] + H+ [extracellular space] <=> L-Alanine [cytosol] + H+ [cytosol]. L alanine reversible transport via proton symport, encoded by WP_023587936.1 or WP_023589702.1.
- L-Alanine [extracellular space] + Sodium [extracellular space] => L-Alanine [cytosol] + Sodium [cytosol]. Alanine-Sodium symporter, encoded by WP_023588467.1.
- D Arabinose [extracellular space] <=> D Arabinose [cytosol]. D arabinose reversible transport, no gene assigned.
- L-Arginine [extracellular space] + H+ [extracellular space] => L-Arginine [cytosol] + H+ [cytosol]. L arganine reversible transport via proton symport, encoded by WP_023590519.1.
- L-Arginine [extracellular space] <=> L-Arginine [cytosol]. ARGtiDF, encoded by WP_023589678.1.
- Benzoate [extracellular space] <=> Benzoate [cytosol]. Benzoate transport (diffusion), spontaneous (no gene).
- CO2 [extracellular space] <=> CO2 [cytosol]. CO2 transporter via diffusion, spontaneous (no gene).
- Deoxyadenosine [extracellular space] + H+ [extracellular space] => Deoxyadenosine [cytosol] + H+ [cytosol]. Deoxyadenosine transport in via proton symport, encoded by WP_099048197.1.
- H+ [extracellular space] + D-Lactate [extracellular space] <=> H+ [cytosol] + D-Lactate [cytosol]. D lactate transport via proton symport, no gene assigned.
- ATP [cytosol] + H2O [cytosol] + Deoxyribose [extracellular space] => ADP [cytosol] + H+ [cytosol] + Phosphate [cytosol] + Deoxyribose [cytosol]. Deoxyribose transport via ABC system, no gene assigned.
- D-Glyceraldehyde [extracellular space] <=> D-Glyceraldehyde [cytosol]. Glyceraldehyde facilitated diffusion, encoded by WP_023589503.1 or WP_099048248.1.
- Glycerol [cytosol] <=> Glycerol [extracellular space]. Glycerol transport via channel, encoded by WP_023589503.1 or WP_099048248.1.
- Glycine [extracellular space] + H+ [extracellular space] <=> Glycine [cytosol] + H+ [cytosol]. Glycine reversible transport via proton symport, encoded by WP_023588468.1.
- Guanosine [extracellular space] + H+ [extracellular space] => Guanosine [cytosol] + H+ [cytosol]. Guanosine transport in via proton symport, encoded by WP_099048197.1.
- Guanine [extracellular space] + H+ [extracellular space] => Guanine [cytosol] + H+ [cytosol]. Guanine reversible transport via proton symport, encoded by WP_023587950.1.
- H2O [extracellular space] <=> H2O [cytosol]. H2O transport via diffusion, spontaneous (no gene).
- Hydrogen sulfide [extracellular space] <=> Hydrogen sulfide [cytosol]. H2St, spontaneous (no gene).
- H+ [extracellular space] + Hypoxanthine [extracellular space] => H+ [cytosol] + Hypoxanthine [cytosol]. Hypoxanthine reversible transport via proton symport, encoded by WP_023587950.1.
- H+ [extracellular space] + Potassium [extracellular space] => H+ [cytosol] + Potassium [cytosol]. Potassium reversible transport  via proton symport, encoded by WP_023587825.1 or WP_023590177.1 or WP_028964074.1 or (WP_023587825.1 and WP_051203504.1).
- H+ [extracellular space] + Lactose [extracellular space] <=> H+ [cytosol] + Lactose [cytosol]. Lactose transport via proton symport, no gene assigned.
- H+ [extracellular space] + L-Lactate [extracellular space] <=> H+ [cytosol] + L-Lactate [cytosol]. L lactate reversible transport via proton symport, encoded by WP_023589723.1.
- L-Lysine [extracellular space] <=> L-Lysine [cytosol]. LYStiDF, encoded by WP_023589678.1.
- Sodium [cytosol] + H+ [extracellular space] => H+ [cytosol] + Sodium [extracellular space]. Sodium proton antiporter  HNA is 11, encoded by WP_023588174.1 or WP_023589144.1 or WP_023590880.1 or WP_023590881.1.
- Ammonium [extracellular space] <=> Ammonium [cytosol]. Ammonia reversible transport, encoded by WP_023586336.1 (can also be spontaneous).
- NMN [extracellular space] => NMN [cytosol]. NMN permease, encoded by WP_023589691.1.
- Nitric oxide [extracellular space] <=> Nitric oxide [cytosol]. NO transport (diffusion), no gene assigned.
- O2 [extracellular space] <=> O2 [cytosol]. O2 transport  diffusion, spontaneous (no gene).
- Ornithine [extracellular space] <=> Ornithine [cytosol]. Ornithine transport via diffusion, encoded by WP_023589678.1.
- H+ [extracellular space] + Phosphate [extracellular space] <=> H+ [cytosol] + Phosphate [cytosol]. Phosphate reversible transport via symport, encoded by WP_023587487.1.
- H+ [extracellular space] + (R)-Pantothenate [extracellular space] <=> H+ [cytosol] + (R)-Pantothenate [cytosol]. Pantothenate reversible transport via proton symport, encoded by WP_023589343.1.
- H+ [extracellular space] + L-Proline [extracellular space] <=> H+ [cytosol] + L-Proline [cytosol]. L proline reversible transport via proton symport, encoded by WP_023586628.1 or WP_023588468.1.
- H+ [extracellular space] + Pyruvate [extracellular space] <=> H+ [cytosol] + Pyruvate [cytosol]. Pyruvate transport in via proton symport, encoded by WP_023589723.1.
- Spermidine [cytosol] + H+ [extracellular space] => H+ [cytosol] + Spermidine [extracellular space]. Spermidine transport out via proton antiport, encoded by WP_023590033.1.
- H+ [extracellular space] + Succinate [extracellular space] <=> H+ [cytosol] + Succinate [cytosol]. Succinate transport via proton symport, encoded by WP_023586477.1 or WP_028963926.1.
- Urea [extracellular space] <=> Urea [cytosol]. Urea transport via facilitate diffusion, encoded by WP_023589503.1 or WP_099048248.1.
- H+ [extracellular space] + Xanthosine [extracellular space] <=> H+ [cytosol] + Xanthosine [cytosol]. Xanthosine transport in via proton symport, encoded by WP_099048197.1.

Subsystem: Transport, extracellular